Phosphatidylethanolamine biosynthesis in Rousettus aegyptiacus

Class: Phospholipid metabolism. Proteins placed by automatic annotation (unreviewed entries).

Sub-pathway: phosphatidylethanolamine from CDP-diacylglycerol
Step 2 of 2: phosphatidylserine decarboxylase (EC 4.1.1.65). Genes: PISD (HJG63_015353, A0A7J8H430)
  a 1,2-diacyl-sn-glycero-3-phospho-L-serine + H(+) = a 1,2-diacyl-sn-glycero-3-phosphoethanolamine + CO2 [RHEA:20828]

Not placed at a step:
Other members. Genes: HJG63_015031 (A0A7J8GD62), HJG63_015353 (A0A7J8H4A3)
